Saccharomyces cerevisiae M3838 v1.0 (SacceM3838_1)

Carbohydrate-active enzymes of this genome, by CAZy family (JGI protein ids).
Taxonomy ID: 1162673
Lineage: cellular organisms; Eukaryota; Opisthokonta; Fungi; Dikarya; Ascomycota; saccharomyceta; Saccharomycotina; Saccharomycetes; Saccharomycetales; Saccharomycetaceae; Saccharomyces; Saccharomyces cerevisiae
PMID: 23792743
Glycoside Hydrolases (GH) in 57 proteins; GlycosylTransferases (GT) in 68 proteins; Carbohydrate Esterases (CE) in 2 proteins; Auxiliary Activitys (AA) in 7 proteins; Carbohydrate-Binding Modules (CBM) in 15 proteins

GH5 (5): 33356; 30859; 36029; 36370; 31870
GH13 (6): 38139; 38512; 39297; 37043; 294624; 37629
GH13+GH133 (1): 32979
GH15 (1): 36212
GH16 (3): 32946; 34215; 38373
GH17 (4): 38505; 34278; 33985; 38500
GH18 (1): 30704
GH18+CBM19 (1): 36049
GH27 (1): 83690
GH28 (1): 37641
GH31 (1): 33101
GH32 (1): 36124
GH37 (2): 33435; 31235
GH38 (1): 33803
GH47 (3): 37676; 36427; 37123
GH63 (1): 33988
GH65 (1): 32768
GH72 (3): 34419; 32315; 32163
GH72+CBM43 (2): 35965; 34275
GH76 (2): 34383; 35569
GH81 (2): 35302; 39280
GH132 (5): 35100; 35689; 34371; 36179; 36912
GHnc (5): 34445; 30510; 38074; 31161; 33319
GT1 (3): 33955; 38859; 33333
GT2 (5): 33405; 34927; 32410; 33384; 32978
GT3 (2): 36088; 38257
GT4 (3): 32483; 35130; 33931
GT8 (3): 31696; 35708; 36939
GT15 (9): 32657; 36234; 33135; 30563; 36943; 31990; 33126; 35713; 35176
GT20 (4): 38712; 33243; 34344; 31131
GT22 (4): 35245; 34897; 31930; 33822
GT24 (1): 31675
GT32 (4): 33966; 37754; 33194; 32652
GT33 (1): 33268
GT34 (2): 36991; 30880
GT35 (1): 32947
GT39 (7): 40056; 38603; 25543; 31695; 38391; 31366; 37656
GT48 (3): 34061; 35967; 34277
GT50 (1): 37838
GT57 (2): 32032; 32113
GT58 (1): 83751
GT59 (1): 38432
GT62 (3): 38691; 39146; 32662
GT66 (1): 33994
GT71 (6): 37579; 36333; 33657; 36995; 28239; 33415
GT76 (1): 33431
CE4 (2): 36016; 36019
AA1 (3): 34650; 38167; 30530
AA2 (1): 35718
AA6 (3): 33363; 38007; 31194
CBM18+GH16 (2): 39139; 38828
CBM21 (4): 36286; 37494; 31886; 36065
CBM48 (5): 36515; 32469; 34954; 37538; 33727
CBM48+GH13 (1): 37598